UDP-α-D-xylose biosynthesis

Organism: Theobroma cacao
Source: CocoaCyc enzyme list, placed on PMN pathways by enzyme name (computationally predicted pathway/genome database)

Identifier: PWY-4821
Synonyms: UDP-xylose biosynthesis; UDP-D-xylose biosynthesis
Pathway class: UDP-sugar Biosynthesis
Part of: UDP-sugars interconversion
Sub-pathways: UDP-α-D-glucuronate biosynthesis (from UDP-glucose)
Linked pathways: UDP-α-D-glucose -> UDP-α-D-glucose biosynthesis I
Evidence in the reference record: computational

Summary (from the reference record of this pathway):
General Information: UDP-xylose (UDP-Xyl) is a nucleotide sugar involved in the synthesis of diverse plant cell wall hemicellulose (xyloglucan, xylan) and minor plant metabolites. Moreover, UDP-Xyl is required for the synthesis of glycoproteins, animal proteoglycans and fungal polysaccharides (for review see [PMID 12481102]). This Pathway in Plants: In plants, the biosynthesis of UDP-Xyl occurs both in the cytosol and in membrane-bound compartments. The major biosynthesis route occurs through the conversion of UDP-glucose (UDP-Glc). This conversion involves two enzymatic steps: the oxidation of UDP-Glc to UDP-glucuronate (UDP-GlcA) by a UDP-Glc dehydrogenase and the subsequent decarboxylation to UDP-Xyl by a UDP-GlcA decarboxylase. Regulation of these enzymes is important in understanding the partitioning of carbon into hemicellulose away from starch, sucrose and cellulose, which are irreversible processes. Biochemical evidence suggests that the timing of expression of UDP-Glc dehydrogenase and to some extent that of UDP-GlcA decarboxylase may control the flux of carbon into hemicellulose in vascular differentiating tissues. Key Notes on the Enzymes: In plants, two different types of UDP-Glc dehydrogenases have been identified so far: the first type, exemplified by the UDP-Glc dehydrogenase isolated from soybean nodules [PMID 8938413], has a unique catalytic activity towards UDP-Glc (EC 1.1.1.22); the second type exemplified by the mammalian-like tobacco dehydrogenase [PMID 15821883] has dual dehydrogenase activities towards UDP-Glc (EC 1.1.1.22) and ethanol (EC 1.1.1.1). Similarly, biochemical analysis of UDP-glucuronate decarboxylases suggests that this enzyme may come in different forms [PMID 15821883].

Steps:
[UDP-α-D-glucuronate biosynthesis (from UDP-glucose)]
1. UDP-α-D-glucose + H2O + 2 NAD+ => UDP-α-D-glucuronate + 2 NADH + 3 H+ (EC 1.1.1.22; UGD-RXN)
   enzyme: UDP-glucose 6-dehydrogenase, encoded by Thecc.03G098000, Thecc.02G333800, Thecc.04G092500
2. UDP-α-D-glucuronate + H+ => UDP-α-D-xylose + CO2 (EC 4.1.1.35; UDP-GLUCURONATE-DECARBOXYLASE-RXN)
   enzyme: UDP-xylose synthase, encoded by Thecc.10G046200, Thecc.01G300400, Thecc.05G047100, Thecc.09G293800, Thecc.04G286700, Thecc.09G325300

Genes (9): Thecc.03G098000, Thecc.02G333800, Thecc.04G092500, Thecc.10G046200, Thecc.01G300400, Thecc.05G047100, Thecc.09G293800, Thecc.04G286700, Thecc.09G325300
